tRNA modification in Psychrobacillus glaciei PB01

Genome GCF_008973485.1 (Bacilli); 43 of 67 orthologous groups present.

- DusA, tRNA-dihydrouridine synthase (COG0042; EC 1.3.1.91): PB01_RS10355 (WP_151700141.1, 325 aa)
- MiaA, tRNA A37 N6-isopentenylltransferase MiaA (COG0324; EC 2.5.1.75): PB01_RS07090 (WP_151699557.1, 306 aa)
- MiaB, tRNA A37 methylthiotransferase MiaB (COG0621; EC 2.8.4.3): PB01_RS07005 (WP_151699542.1, 515 aa), PB01_RS11870 (WP_151700395.1, 446 aa)
- TsaB, tRNA A37 threonylcarbamoyladenosine modification protein TsaB (COG1214): PB01_RS17280 (WP_151701329.1, 228 aa)
- TsaC, tRNA A37 threonylcarbamoyladenosine synthetase subunit TsaC/SUA5/YrdC (COG0009; EC 2.7.7.87): PB01_RS03335 (WP_151698874.1, 342 aa)
- TsaD, tRNA A37 threonylcarbamoyltransferase TsaD (COG0533; EC 2.3.1.234): PB01_RS17270 (WP_151701327.1, 338 aa)
- TsaE, tRNA A37 threonylcarbamoyladenosine biosynthesis protein TsaE (COG0802): PB01_RS17285 (WP_151701330.1, 150 aa)
- TcdA, tRNA A37 threonylcarbamoyladenosine dehydratase (COG1179): PB01_RS12105 (WP_151700438.1, 253 aa)
- Trm11, tRNA G10 N-methylase Trm11 (COG1041; EC 2.1.1.214): PB01_RS20040 (WP_151701801.1, 317 aa)
- TrmB, tRNA G46 N7-methylase TrmB (COG0220; EC 2.1.1.33): PB01_RS13220 (WP_151700645.1, 213 aa)
- TrmD, tRNA G37 N-methylase TrmD (COG0336; EC 2.1.1.228): PB01_RS06515 (WP_151701989.1, 245 aa)
- MnmA, tRNA U34 2-thiouridine synthase MnmA/TrmU, contains the PP-loop ATPase domain (COG0482; EC 2.8.1.13): PB01_RS12080 (WP_151700433.1, 370 aa)
- MnmE, tRNA U34 5-carboxymethylaminomethyl modifying GTPase MnmE/TrmE (COG0486): PB01_RS20600 (WP_151701898.1, 461 aa)
- MnmG, tRNA U34 5-carboxymethylaminomethyl modifying enzyme MnmG/GidA (COG0445): PB01_RS20595 (WP_151701897.1, 629 aa)
- PcnB, tRNA nucleotidyltransferase/poly(A) polymerase (COG0617; EC 2.7.7.72): PB01_RS07670 (WP_192797504.1, 394 aa)
- QueA, S-adenosylmethionine:tRNA-ribosyltransferase-isomerase (queuine synthetase) (COG0809; EC 2.4.99.17): PB01_RS12185 (WP_151700453.1, 346 aa)
- QueC, 7-cyano-7-deazaguanine synthase (queuosine biosynthesis) (COG0603; EC 6.3.4.20): PB01_RS01500 (WP_151698540.1, 219 aa)
- QueD, 6-pyruvoyl-tetrahydropterin synthase (COG0720; EC 4.1.2.50): PB01_RS01505 (WP_151698541.1, 157 aa)
- QueE, 7-carboxy-7-deazaguanine synthase NrdG/QueE (COG0602; EC:4.3.99.3): PB01_RS01510 (WP_151698542.1, 242 aa)
- QueFC, NADPH-dependent 7-cyano-7-deazaguanine reductase QueF, C-terminal domain (COG0780; EC 1.7.1.13): PB01_RS01495 (WP_151698539.1, 166 aa)
- QueG, Epoxyqueuosine reductase QueG (queuosine biosynthesis) (COG1600; EC 1.17.99.6): PB01_RS15550 (WP_151701045.1, 379 aa)
- Gcd14, tRNA A58 N-methylase Trm61 (COG2519; EC 2.1.1.220): PB01_RS13325 (WP_151700663.1, 190 aa)
- SelU, tRNA 2-selenouridine synthase SelU, contains rhodanese domain (COG2603; EC 2.5.1.-): PB01_RS01780 (WP_151698584.1, 345 aa)
- SpoU, tRNA G18 (ribose-2'-O)-methylase SpoU (COG0566; EC 2.1.1.34): PB01_RS12770 (WP_151700560.1, 253 aa), PB01_RS19760 (WP_151701754.1, 256 aa)
- TadA, tRNA(Arg) A34 adenosine deaminase TadA (COG0590; EC 3.5.4.33): PB01_RS00090 (WP_264158160.1, 156 aa), PB01_RS04280 (WP_151699043.1, 151 aa), PB01_RS10125 (WP_151700100.1, 153 aa), PB01_RS10650 (WP_151700192.1, 168 aa), PB01_RS16620 (WP_151701219.1, 155 aa)
- RluF, tRNA(Tyr)-35 pseudouridylate synthase RluF (COG1187): PB01_RS07350 (WP_151702000.1, 244 aa), PB01_RS13260 (WP_151700652.1, 234 aa), PB01_RS19920 (WP_151701781.1, 235 aa)
- Tgt, Queuine/archaeosine tRNA-ribosyltransferase (COG0343; EC 2.4.2.29): PB01_RS12180 (WP_151700452.1, 379 aa)
- TilS, tRNA(Ile)-lysidine synthase TilS/MesJ or tRNA-C32 2-thiocytidine synthase TtcA (COG0037; EC 6.3.4.19;EC 2.8.1.-): PB01_RS00380 (WP_151698355.1, 462 aa)
- TmcAL, tRNA(Met) C34-N4-acetylcytidine synthase TmcAL (COG1323; EC 6.3.4.-): PB01_RS05715 (WP_151701982.1, 404 aa)
- Trm4, tRNA-C34 or C48 C5-methylase Trm4/Trm9 (COG0144; EC:2.1.1.229;EC 2.1.1.-): PB01_RS06385 (WP_151699427.1, 460 aa)
- TrmA, tRNA/tmRNA/rRNA uracil-C5-methylase, TrmA/RlmC/RlmD family (COG2265; EC 2.1.1.35;EC 2.1.1.189;EC 2.1.1.190): PB01_RS10350 (WP_151700140.1, 464 aa), PB01_RS15805 (WP_151701073.1, 458 aa), PB01_RS16285 (WP_225986072.1, 453 aa)
- TrmFO, Folate-dependent tRNA-U54 methylase TrmFO/GidA (COG1206; EC 2.1.1.74): PB01_RS06575 (WP_151699462.1, 436 aa)
- Dcm, tRNA-C38 C5-methylase DNMT2/TRDMT1 (COG0270; EC 2.1.1.204): PB01_RS01370 (WP_225986132.1, 501 aa), PB01_RS01375 (WP_151698519.1, 327 aa), PB01_RS17060 (WP_192797384.1, 76 aa), PB01_RS20740 (WP_151702171.1, 418 aa)
- CmoB, tRNA-U34 carboxymethyltransferase CmoB (COG0500; EC 2.5.1.-): PB01_RS18055 (WP_151701458.1, 386 aa)
- CmoM, tRNA-U34 5-carboxymethoxyuridine methylase CmoM (COG2227; EC:2.1.1.-): PB01_RS03650 (WP_151698930.1, 1084 aa), PB01_RS11955 (WP_151700410.1, 245 aa), PB01_RS14730 (WP_151700897.1, 265 aa)
- TapT, tRNA-U47 aminocarboxypropyltransferase TapT (COG1187; EC:2.5.1.25): PB01_RS07350 (WP_151702000.1, 244 aa), PB01_RS13260 (WP_151700652.1, 234 aa), PB01_RS19920 (WP_151701781.1, 235 aa)
- TrmK, tRNA-A22 N1-methylase (COG2384; EC 2.1.1.217): PB01_RS11750 (WP_151700374.1, 230 aa)
- TrmL, tRNA(Leu) C34 or U34 (ribose-2'-O)-methylase TrmL, contains SPOUT domain (COG0219; EC 2.1.1.207): PB01_RS15545 (WP_151701044.1, 157 aa)
- TrmN6, tRNA1(Val) A37 N6-methylase TrmN6 (COG4123; EC 2.1.1.223): PB01_RS00195 (WP_151698328.1, 248 aa)
- TrmR, tRNA 5-hydroxyU34 O-methylase TrmR/YrrM (COG4122; EC 2.1.1.-): PB01_RS12040 (WP_151700426.1, 211 aa), PB01_RS17210 (WP_192797388.1, 220 aa), PB01_RS19165 (WP_151701660.1, 212 aa)
- Trm14, tRNA-G6 N2-methylase Trm14 (COG0116; EC 2.1.1.256): PB01_RS07770 (WP_151699680.1, 375 aa)
- TruA, tRNA-U38,U39,U40 pseudouridine synthase TruA (COG0101; EC 5.4.99.12): PB01_RS19505 (WP_151701709.1, 249 aa)
- TruB, tRNA-U55 pseudouridine synthase TruB (COG0130; EC 5.4.99.25): PB01_RS06855 (WP_151699515.1, 306 aa)
Not found in this genome: MiaE (COG4445), Bud32 (COG3642), Pcc1 (COG2892), MnmC (COG4121), CCA1 (COG1746), Cgi121 (COG1617), Pus10 (COG1258), SEN2 (COG1676), Tan1 (COG1818), Thg1 (COG4021), TiaS (COG1571), TmcA (COG1444), Trl1 (COG5324), Trm5 (COG2520), Trm7 (COG0293), TrmJ (COG0565), TrmO (COG1720), TrmY (COG1901), Trm1 (COG1867), Trm10 (COG2419), TruD (COG0585), Tyw1 (COG0731), Tyw3 (COG1590),  (COG2117)
